Organism: Salvia bowleyana
Source: MapMan bin assignment (PLAZA 5.0)

Genes assigned to this bin (2):
- SalBow3G3927
- SalBow3G3941

MapMan bin: RNA processing > organelle machinery > RNA modification > C-to-U RNA editing > PPR-type RNA editing factor activities > RNA editing factor (MEF7)
Identifier: 16.11.3.3.4.5
Parent bin: RNA processing > organelle machinery > RNA modification > C-to-U RNA editing > PPR-type RNA editing factor activities
